heptaprenyl diphosphate biosynthesis

Organism: Hordeum vulgare subsp. vulgare
Source: BarleyCyc enzyme list, placed on PMN pathways by enzyme name (computationally predicted pathway/genome database)

Identifier: PWY-5807
Pathway class: All-trans Polyprenyl Diphosphate Biosynthesis
Linked pathways: (2E,6E)-farnesyl diphosphate -> trans, trans-farnesyl diphosphate biosynthesis
Evidence in the reference record: computational

Summary (from the reference record of this pathway):
In this pathway multiple units of isopentenyl diphosphate (IPP) undergo a series of polymerizations to form a polyisoprenoid chain.

The sequential addition of isoprenyl units to (2E,6E)-farnesyl diphosphate is performed by polyprenyl diphosphate synthase enzymes such as the Escherichia coli enzyme octaprenyl diphosphate synthase.

Additional isoprenoid units are added to a maximal length that is determined by the specific enzyme. Most organisms generate polyprenyl chains of predominantly one length. Once completed, the polyprenyl chain is incorporated into other molecules, such as quinones. The enzyme that attaches the polyprenyl chain to the quinone precursor molecule does not have a preference towards a particular length. Thus, the length of the polyprenyl chain in the mature quinone molecule is determined by the predominant polyprenyl diphosphate synthase enzyme of the organism.

In most organisms there is one type of a predominant quinone, with a specific polyprenyl chain length. However, most organisms also have minor amounts of quinones with a different polyprenyl chain length.

Organisms whose main quinone contains a chain of 7 isoprenyl units include some Gram-negative bacteria (for example, the gliding bacterium Flexibacter elegans and the phototroph Allochromatium vinosum strain D), but mostly Gram-positive bacteria, such as many members of the Bacillus, Staphylococcus and Listeria genera. For a review detailing the polyprenyl chain length in different bacteria, see [PMID 7022156].

Reactions in order:
1. (2E,6E)-farnesyl diphosphate + 4 3-methylbut-3-en-1-yl diphosphate => all-trans-heptaprenyl diphosphate + 4 diphosphate (EC 2.5.1.30; TRANS-HEXAPRENYLTRANSTRANSFERASE-RXN)
   enzyme: heptaprenyl diphosphate synthase, encoded by HORVU.MOREX.r3.3HG0300970, HORVU.MOREX.r3.4HG0418560

Genes (2): HORVU.MOREX.r3.3HG0300970, HORVU.MOREX.r3.4HG0418560
